Organism: Pseudomonas batumici. Proteins placed by automatic annotation (unreviewed entries).

Sub-pathway: XMP from xanthine
Step 1 of 1: xanthine phosphoribosyltransferase (EC 2.4.2.22). Genes: xpt (UCMB321_5341, A0A0C2EQZ6)
  XMP + diphosphate = xanthine + 5-phospho-alpha-D-ribose 1-diphosphate [RHEA:10800]

Pathway: XMP biosynthesis via salvage pathway (purine metabolism) in Pseudomonas batumici.
